Organism: Naumovozyma dairenensis CBS 421. Proteins placed by automatic annotation (unreviewed entries).

Other members. Genes: NDAI0I00620 (NDAI_0I00620, G0WFS0)

Pathway: ergosterol biosynthesis (steroid metabolism) in Naumovozyma dairenensis CBS 421.
